A KEGG organism pathway
Organism: Parasedimentitalea psychrophila (Prokaryotes > Bacteria > Alphaproteobacteria > Parasedimentitalea)
The steps and any description are KEGG's general ones. This genome's genes are matched to them by orthology.

Reactions
1D-myo-Inositol 3-phosphate => myo-Inositol. 1D-myo-Inositol 3-phosphate + H2O <=> myo-Inositol + Orthophosphate (R01187, EC 3.1.3.25). Catalysed by myo-inositol-1(or 4)-monophosphatase: QPJ95_23300, QPJ95_08680, QPJ95_16535, QPJ95_17655.
Inositol 1-phosphate => myo-Inositol. Inositol 1-phosphate + H2O <=> myo-Inositol + Orthophosphate (R01185, EC 3.1.3.25). Catalysed by myo-inositol-1(or 4)-monophosphatase: QPJ95_23300, QPJ95_08680, QPJ95_16535, QPJ95_17655.
myo-Inositol <=> 2,4,6/3,5-Pentahydroxycyclohexanone. myo-Inositol + NAD+ <=> 2,4,6/3,5-Pentahydroxycyclohexanone + NADH + H+ (R01183, EC 1.1.1.18). Catalysed by myo-inositol 2-dehydrogenase / D-chiro-inositol 1-dehydrogenase: iolG (QPJ95_17100).
2,4,6/3,5-Pentahydroxycyclohexanone <=> 3D-3,5/4-Trihydroxycyclohexane-1,2-dione. 2,4,6/3,5-Pentahydroxycyclohexanone <=> 3D-3,5/4-Trihydroxycyclohexane-1,2-dione + H2O (R02782, EC 4.2.1.44). Catalysed by inosose dehydratase: QPJ95_01685, iolE (QPJ95_17115).
3D-3,5/4-Trihydroxycyclohexane-1,2-dione => 5-Deoxy-D-glucuronate. 3D-3,5/4-Trihydroxycyclohexane-1,2-dione + H2O <=> 5-Deoxy-D-glucuronate (R08603, EC 3.7.1.22). Catalysed by 3D-(3,5/4)-trihydroxycyclohexane-1,2-dione acylhydrolase (decyclizing): iolD (QPJ95_01675), iolD (QPJ95_17110).
5-Deoxy-D-glucuronate <=> 2-Deoxy-5-keto-D-gluconic acid (R08503, EC 5.3.1.30). Catalysed by 5-deoxy-glucuronate isomerase: QPJ95_01660, iolB (QPJ95_17120).
2-Deoxy-5-keto-D-gluconic acid => 2-Deoxy-5-keto-D-gluconic acid 6-phosphate. 2-Deoxy-5-keto-D-gluconic acid + ATP <=> 2-Deoxy-5-keto-D-gluconic acid 6-phosphate + ADP (R05661, EC 2.7.1.92). Catalysed by 5-dehydro-2-deoxygluconokinase: iolC (QPJ95_01665), iolC (QPJ95_17105).
3-Oxopropanoate => Acetyl-CoA. 3-Oxopropanoate + CoA + NAD+ <=> Acetyl-CoA + CO2 + NADH + H+ (R00705, EC 1.2.1.18, 1.2.1.27). Catalysed by malonate-semialdehyde dehydrogenase (acetylating) / methylmalonate-semialdehyde dehydrogenase: QPJ95_13025.
3-Oxopropanoate => Acetyl-CoA. 3-Oxopropanoate + CoA + NADP+ <=> Acetyl-CoA + CO2 + NADPH + H+ (R00706, EC 1.2.1.18). Catalysed by malonate-semialdehyde dehydrogenase (acetylating) / methylmalonate-semialdehyde dehydrogenase: QPJ95_13025.
Glycerone phosphate => D-Glyceraldehyde 3-phosphate. D-Glyceraldehyde 3-phosphate <=> Glycerone phosphate (R01015, EC 5.3.1.1). Catalysed by triosephosphate isomerase (TIM): tpiA (QPJ95_15705).
myo-Inositol 4-phosphate => myo-Inositol. myo-Inositol 4-phosphate + H2O <=> myo-Inositol + Orthophosphate (R01186, EC 3.1.3.25). Catalysed by myo-inositol-1(or 4)-monophosphatase: QPJ95_23300, QPJ95_08680, QPJ95_16535, QPJ95_17655.
1D-chiro-Inositol <=> 1-Keto-D-chiro-inositol. 1D-chiro-Inositol + NAD+ <=> 1-Keto-D-chiro-inositol + NADH + H+ (R09951, EC 1.1.1.369). Catalysed by myo-inositol 2-dehydrogenase / D-chiro-inositol 1-dehydrogenase: iolG.
1-Keto-D-chiro-inositol <=> 2,4,6/3,5-Pentahydroxycyclohexanone (R09952, EC 5.3.99.11). Catalysed by 2-keto-myo-inositol isomerase: QPJ95_06505.

This pathway is Inositol phosphate metabolism - Parasedimentitalea psychrophila.
KEGG pathway ppso00562
Class: Metabolism > Carbohydrate metabolism
